Fe-Mo cofactor biosynthesis in Leptospirillum ferriphilum YSK

Class: Cofactor biosynthesis. Proteins placed by automatic annotation (unreviewed entries).

Other members. Genes: Y981_09040 (A0A059XQJ9), Y981_09045 (A0A059XUV0), Y981_09025 (A0A059XZY8)
